Organism: Picea abies

Inferred computationally, by protein orthology, from the curated rice pathway; names of forms and residue numbers follow that pathway's proteins.

Steps in order:

(1) Folatepolyglutamate(n)
Inputs: a folylpolyglutamate(n+1)
Outputs: L-Glu + a folylpolyglutamate(n)
Compartment: cytosol
Catalysed by: MA_8054208g0010, gamma-glutamyl-peptidase activity (EC 3.4.19.9)
Where:
  L-Glu = L-glutamate(1-)
Leads to: step 2

(2) a folylpolyglutamate(n)+L-glutamate+ATP->a folylpolyglutamate(n+1)+phosphate+ADP
Inputs: a folylpolyglutamate(n) + L-Glu + ATP
Outputs: a folylpolyglutamate(n+1) + Pi + ADP
Compartment: cytosol
Catalysed by: Homologues of folylpolyglutamate synthetase (LOC_OS10G35940.1), tetrahydrofolylpolyglutamate synthase activity (EC 6.3.2.17)
Where:
  Homologues of folylpolyglutamate synthetase (LOC_OS10G35940.1) = any of MA_10431520g0010, MA_660796g0010
Leads to: step 1

Participating genes (3): MA_10431520g0010, MA_660796g0010, MA_8054208g0010

These steps make up the pathway: Folate polyglutamylation II
Plant Reactome R-PAB-1119484; GO: tetrahydrofolylpolyglutamate biosynthetic process (GO:0046901)

Parent pathway: Cofactor biosyntheses